L-valine biosynthesis in Methanofollis liminatans DSM 4140

Class: Amino-acid biosynthesis. Proteins placed by automatic annotation (unreviewed entries).

Sub-pathway: L-valine from pyruvate
Step 1 of 4: acetolactate synthase (EC 2.2.1.6). Genes: Metli_1457 (J1AR13), Metli_1456 (J1L2W6)
  2 pyruvate + H(+) = (2S)-2-acetolactate + CO2 [RHEA:25249]
Step 2 of 4: ketol-acid reductoisomerase (NADP(+)) (EC 1.1.1.86); ketol-acid reductoisomerase [NAD(P)(+)] (EC 1.1.1.383); ketol-acid reductoisomerase (NAD(+)) (EC 1.1.1.382). Genes: ilvC (Metli_0251, J1AN02)
  (2R)-2,3-dihydroxy-3-methylbutanoate + NADP(+) = (2S)-2-acetolactate + NADPH + H(+) [RHEA:22068]
  (2R,3R)-2,3-dihydroxy-3-methylpentanoate + NADP(+) = (S)-2-ethyl-2-hydroxy-3-oxobutanoate + NADPH + H(+) [RHEA:13493]
  (2R)-2,3-dihydroxy-3-methylbutanoate + NAD(+) = (2S)-2-acetolactate + NADH + H(+) [RHEA:30627]
Step 3 of 4: dihydroxy-acid dehydratase (EC 4.2.1.9). Genes: ilvD (Metli_0945, J1APS4)
  (2R)-2,3-dihydroxy-3-methylbutanoate = 3-methyl-2-oxobutanoate + H2O [RHEA:24809]
  (2R,3R)-2,3-dihydroxy-3-methylpentanoate = (S)-3-methyl-2-oxopentanoate + H2O [RHEA:27694]
Step 4 of 4: branched-chain-amino-acid transaminase (EC 2.6.1.42). Genes: ilvE (Metli_1696, J0S181)
  L-isoleucine + 2-oxoglutarate = (S)-3-methyl-2-oxopentanoate + L-glutamate [RHEA:24801]
  L-leucine + 2-oxoglutarate = 4-methyl-2-oxopentanoate + L-glutamate [RHEA:18321]
  L-valine + 2-oxoglutarate = 3-methyl-2-oxobutanoate + L-glutamate [RHEA:24813]
